Carbon fixation pathways in prokaryotes in Listeria ivanovii (strain ATCC BAA-678 / PAM 55)
Subsystem of Path2Models BMID000000140283, a genome-scale metabolic model of Listeria ivanovii (strain ATCC BAA-678 / PAM 55). It holds 21 reactions and 32 genes.
The model assigns no subsystems; reactions are grouped by the KEGG pathway of their KEGG reaction, so a group may be only a fragment of its pathway. Arrows are two-way because the pipeline did not curate directions.

1. isocitrate hydro-lyase (cis-aconitate-forming) (MNXR30609_i), EC 4.2.1.3
   H2O + cis-aconitate(3-) ⇌ isocitrate(3-)  (intracellular)
   Genes: LIV_1607

2. Isocitrate:NADP+ oxidoreductase (decarboxylating) (MNXR31729_i), EC 1.1.1.42
   CO(2) + 2-oxoglutarate + NADPH ⇌ NADP(+) + isocitrate(3-)  (intracellular)
   Genes: LIV_1522

3. 3-oxopropanoate:NADP+ oxidoreductase (CoA-malonylating) (MNXR8994_i), EC 1.2.1.-, 1.2.1.18, 1.2.1.75
   H(+) + malonyl-CoA(5-) + NADPH ⇌ CoA + 3-oxopropanoate + NADP(+)  (intracellular)
   Genes: LIV_0309

4. 5,10-methylenetetrahydrofolate:NADP+ oxidoreductase (MNXR3642_i), EC 1.5.1.5
   (6R)-5,10-methylenetetrahydrofolate + NADP(+) ⇌ (6R)-5,10-methenyltetrahydrofolate + NADPH  (intracellular)
   Genes: LIV_1311

5. 5,10-Methenyltetrahydrofolate 5-hydrolase (decyclizing) (MNXR3641_i), EC 3.5.4.9, 6.3.4.3
   H2O + (6R)-5,10-methenyltetrahydrofolate ⇌ H(+) + 10-formyltetrahydrofolate(2-)  (intracellular)
   Genes: LIV_1311

6. Formate:tetrahydrofolate ligase (ADP-forming) (MNXR2319_i), EC 3.5.4.9, 6.3.4.3
   ATP + formate + (6S)-5,6,7,8-tetrahydrofolate ⇌ 10-formyltetrahydrofolate(2-) + ADP + phosphate  (intracellular)
   Genes: LIV_1854 or LIV_1742 or LIV_1743

7. formate:NADP+ oxidoreductase (MNXR6148_i), EC 1.2.1.2, 1.2.1.43
   formate + NADP(+) ⇌ CO(2) + NADPH  (intracellular)
   Genes: LIV_2496

8. pyruvate:ferredoxin 2-oxidoreductase (CoA-acetylating) (MNXR56605_i), EC 1.2.7.-, 1.2.7.1
   H(+) + CO(2) + reduced ferredoxin + acetyl-CoA(4-) ⇌ CoA + oxidized ferredoxin + pyruvate  (intracellular)
   Genes: LIV_0997 or LIV_0998 or LIV_0999 or LIV_1000 or LIV_1322 or LIV_1357 or LIV_1897 or LIV_0767

9. 2-oxoglutarate:ferredoxin oxidoreductase (decarboxylating) (MNXR3972_i), EC 1.2.7.3
   2 H(+) + CO(2) + 2 reduced ferredoxin + succinyl-CoA(5-) ⇌ CoA + 2 oxidized ferredoxin + 2-oxoglutarate  (intracellular)
   Genes: LIV_1000 or LIV_1322

10. Pyruvate:carbon-dioxide ligase (ADP-forming) (MNXR4112_i), EC 6.4.1.1
   pyruvate + ATP + bicarbonate ⇌ H(+) + oxaloacetate + ADP + phosphate  (intracellular)
   Genes: LIV_1017

11. acetyl-CoA:oxaloacetate C-acetyltransferase [(pro-S)-carboxymethyl-forming, ADP-phosphorylating] (MNXR389_i), EC 2.3.3.8, 4.1.3.6
   CoA + citrate + ATP ⇌ acetyl-CoA(4-) + oxaloacetate + ADP + phosphate  (intracellular)
   Genes: LIV_1523

12. Acetate:CoA ligase (AMP-forming) (MNXR453_i), EC 6.2.1.1
   diphosphate(3-) + AMP + acetyl-CoA(4-) ⇌ CoA + acetate + ATP  (intracellular)
   Genes: LIV_2675

13. ATP:acetate phosphotransferase (MNXR390_i), EC 2.7.2.1, 2.7.2.15
   acetyl phosphate(2-) + ADP ⇌ acetate + ATP  (intracellular)
   Genes: LIV_1100 or LIV_1538

14. Acetyl-CoA:acetyl-CoA C-acetyltransferase (MNXR341_i), EC 2.3.1.16, 2.3.1.9
   CoA + acetoacetyl-CoA(4-) ⇌ 2 acetyl-CoA(4-)  (intracellular)
   Genes: LIV_1373

15. acetyl-CoA:phosphate acetyltransferase (MNXR4502_i), EC 2.3.1.8
   CoA + acetyl phosphate(2-) ⇌ acetyl-CoA(4-) + phosphate  (intracellular)
   Genes: LIV_2093

16. Acetyl-CoA:carbon-dioxide ligase (ADP-forming) (MNXR358_i), EC 6.4.1.2
   H(+) + malonyl-CoA(5-) + ADP + phosphate ⇌ acetyl-CoA(4-) + ATP + bicarbonate  (intracellular)
   Genes: LIV_1307 or LIV_1308 or LIV_1528 or LIV_1529

17. ATP:pyruvate,phosphate phosphotransferase (MNXR4389_i), EC 2.7.9.1
   pyruvate + ATP + phosphate ⇌ H(+) + diphosphate(3-) + AMP + phosphoenolpyruvate  (intracellular)
   Genes: LIV_1843

18. ATP:pyruvate,water phosphotransferase (MNXR4414_i), EC 2.7.9.2
   H2O + pyruvate + ATP ⇌ 2 H(+) + AMP + phosphoenolpyruvate + phosphate  (intracellular)
   Genes: LIV_0343 or LIV_1526

19. citrate hydro-lyase (cis-aconitate-forming) (MNXR443_i), EC 4.2.1.3, 4.2.1.4
   H2O + cis-aconitate(3-) ⇌ citrate  (intracellular)
   Genes: LIV_1607

20. Succinate:(acceptor) oxidoreductase (MNXR55430_i), EC 1.3.5.1, 1.3.99.1
   H(+) + succinate(2-) + FAD ⇌ H(+) + FADH2 + fumarate(2-)  (intracellular)
   Genes: LIV_0289

21. (S)-malate hydro-lyase (fumarate-forming) (MNXR2338_i), EC 4.2.1.2
   H2O + fumarate(2-) ⇌ (S)-malate  (intracellular)
   Genes: LIV_2212